AGORA2 Brachyspira aalborgi 513A: Exchange/demand reaction
Organism: Brachyspira aalborgi 513A
119 reactions and 105 genes.

- ATP + H2O → ADP + H+ + phosphate in the cytosol. Demand for ATP, Cytosolic, no gene assigned.
- → DNA replication in the cytosol. DNA replication, encoded by (Brachyspira_aalborgi_513A__.RAST.CDS.1942 or Brachyspira_aalborgi_513A__.RAST.CDS.924) and Brachyspira_aalborgi_513A__.RAST.CDS.1479 and unknown genes and Brachyspira_aalborgi_513A__.RAST.CDS.2310 and Brachyspira_aalborgi_513A__.RAST.CDS.2234 and Brachyspira_aalborgi_513A__.RAST.CDS.1608 and (Brachyspira_aalborgi_513A__.RAST.CDS.992 or Brachyspira_aalborgi_513A__.RAST.CDS.498) and Brachyspira_aalborgi_513A__.RAST.CDS.1305 and (Brachyspira_aalborgi_513A__.RAST.CDS.1594 or Brachyspira_aalborgi_513A__.RAST.CDS.1650) and Brachyspira_aalborgi_513A__.RAST.CDS.372 and Brachyspira_aalborgi_513A__.RAST.CDS.738 and Brachyspira_aalborgi_513A__.RAST.CDS.1807 and Brachyspira_aalborgi_513A__.RAST.CDS.1187 and Brachyspira_aalborgi_513A__.RAST.CDS.471 and unknown genes and Brachyspira_aalborgi_513A__.RAST.CDS.1825 and Brachyspira_aalborgi_513A__.RAST.CDS.11 and unknown gene and Brachyspira_aalborgi_513A__.RAST.CDS.810.
- → Protein biosynthesis in the cytosol. Protein biosynthesis, encoded by Brachyspira_aalborgi_513A__.RAST.CDS.2308 and Brachyspira_aalborgi_513A__.RAST.CDS.2086 and Brachyspira_aalborgi_513A__.RAST.CDS.2073 and Brachyspira_aalborgi_513A__.RAST.CDS.2091 and Brachyspira_aalborgi_513A__.RAST.CDS.2081 and Brachyspira_aalborgi_513A__.RAST.CDS.854 and Brachyspira_aalborgi_513A__.RAST.CDS.1174 and Brachyspira_aalborgi_513A__.RAST.CDS.2043 and Brachyspira_aalborgi_513A__.RAST.CDS.497 and Brachyspira_aalborgi_513A__.RAST.CDS.2068 and Brachyspira_aalborgi_513A__.RAST.CDS.2078 and Brachyspira_aalborgi_513A__.RAST.CDS.1115 and Brachyspira_aalborgi_513A__.RAST.CDS.499 and Brachyspira_aalborgi_513A__.RAST.CDS.2077 and Brachyspira_aalborgi_513A__.RAST.CDS.2307 and Brachyspira_aalborgi_513A__.RAST.CDS.1122 and unknown gene and Brachyspira_aalborgi_513A__.RAST.CDS.1066 and Brachyspira_aalborgi_513A__.RAST.CDS.2096 and Brachyspira_aalborgi_513A__.RAST.CDS.179 and Brachyspira_aalborgi_513A__.RAST.CDS.982 and Brachyspira_aalborgi_513A__.RAST.CDS.2084 and Brachyspira_aalborgi_513A__.RAST.CDS.1025 and Brachyspira_aalborgi_513A__.RAST.CDS.1795 and Brachyspira_aalborgi_513A__.RAST.CDS.1443 and Brachyspira_aalborgi_513A__.RAST.CDS.1048 and Brachyspira_aalborgi_513A__.RAST.CDS.951 and Brachyspira_aalborgi_513A__.RAST.CDS.70 and Brachyspira_aalborgi_513A__.RAST.CDS.452 and Brachyspira_aalborgi_513A__.RAST.CDS.2076 and Brachyspira_aalborgi_513A__.RAST.CDS.1065 and Brachyspira_aalborgi_513A__.RAST.CDS.2172 and Brachyspira_aalborgi_513A__.RAST.CDS.884 and Brachyspira_aalborgi_513A__.RAST.CDS.2097 and Brachyspira_aalborgi_513A__.RAST.CDS.1357 and Brachyspira_aalborgi_513A__.RAST.CDS.44 and Brachyspira_aalborgi_513A__.RAST.CDS.1627 and Brachyspira_aalborgi_513A__.RAST.CDS.2182 and Brachyspira_aalborgi_513A__.RAST.CDS.2082 and unknown gene and Brachyspira_aalborgi_513A__.RAST.CDS.2087 and Brachyspira_aalborgi_513A__.RAST.CDS.1976 and Brachyspira_aalborgi_513A__.RAST.CDS.2080 and Brachyspira_aalborgi_513A__.RAST.CDS.983 and Brachyspira_aalborgi_513A__.RAST.CDS.710 and Brachyspira_aalborgi_513A__.RAST.CDS.987 and Brachyspira_aalborgi_513A__.RAST.CDS.2085 and Brachyspira_aalborgi_513A__.RAST.CDS.2099 and Brachyspira_aalborgi_513A__.RAST.CDS.2083 and Brachyspira_aalborgi_513A__.RAST.CDS.2329 and Brachyspira_aalborgi_513A__.RAST.CDS.787 and Brachyspira_aalborgi_513A__.RAST.CDS.918 and Brachyspira_aalborgi_513A__.RAST.CDS.2071 and Brachyspira_aalborgi_513A__.RAST.CDS.1902 and Brachyspira_aalborgi_513A__.RAST.CDS.563 and Brachyspira_aalborgi_513A__.RAST.CDS.2095 and Brachyspira_aalborgi_513A__.RAST.CDS.1851 and Brachyspira_aalborgi_513A__.RAST.CDS.981 and Brachyspira_aalborgi_513A__.RAST.CDS.2089 and Brachyspira_aalborgi_513A__.RAST.CDS.1596 and Brachyspira_aalborgi_513A__.RAST.CDS.2032 and Brachyspira_aalborgi_513A__.RAST.CDS.2075 and Brachyspira_aalborgi_513A__.RAST.CDS.1063 and Brachyspira_aalborgi_513A__.RAST.CDS.2094 and Brachyspira_aalborgi_513A__.RAST.CDS.936 and Brachyspira_aalborgi_513A__.RAST.CDS.1531 and Brachyspira_aalborgi_513A__.RAST.CDS.1120 and Brachyspira_aalborgi_513A__.RAST.CDS.2067 and Brachyspira_aalborgi_513A__.RAST.CDS.1354 and Brachyspira_aalborgi_513A__.RAST.CDS.2090 and Brachyspira_aalborgi_513A__.RAST.CDS.477 and Brachyspira_aalborgi_513A__.RAST.CDS.2088 and Brachyspira_aalborgi_513A__.RAST.CDS.2079 and Brachyspira_aalborgi_513A__.RAST.CDS.2072 and Brachyspira_aalborgi_513A__.RAST.CDS.1661 and Brachyspira_aalborgi_513A__.RAST.CDS.2074 and Brachyspira_aalborgi_513A__.RAST.CDS.917.
- → RNA transcription in the cytosol. RNA transcription, encoded by Brachyspira_aalborgi_513A__.RAST.CDS.2098 and Brachyspira_aalborgi_513A__.RAST.CDS.1530 and Brachyspira_aalborgi_513A__.RAST.CDS.1806 and (Brachyspira_aalborgi_513A__.RAST.CDS.1979 or Brachyspira_aalborgi_513A__.RAST.CDS.739) and unknown gene and Brachyspira_aalborgi_513A__.RAST.CDS.278 and Brachyspira_aalborgi_513A__.RAST.CDS.980 and Brachyspira_aalborgi_513A__.RAST.CDS.25 and Brachyspira_aalborgi_513A__.RAST.CDS.208 and Brachyspira_aalborgi_513A__.RAST.CDS.979 and unknown gene and Brachyspira_aalborgi_513A__.RAST.CDS.200 and unknown gene.
Boundary reactions, cytosol, leaves the system: 5-deoxyribose; Hydroquinone; L-homocysteine.
Boundary reactions, extracellular space, both ways: meso-2,6-Diaminoheptanedioate; L-cysteate(1-); Acetate; Acetoacetate; Acetaldehyde; N-acetyl-D-glucosamine; Adenosylcobalamin; L-alanyl-L-aspartate; L-alanyl-L-glutamine; L-alanyl-L-glutamate; L-alanylglycine; L-alanyl-L-histidine; L-alanyl-L-leucine; L-alanyl-L-threonine; Arbutin; L-arginine; L-asparagine; L-aspartate; (R)-3-hydroxybutyrate; Butyrate; butanesulfonate; calcium(2+); Cob(I)alamin; Cob(II)alamin; Cadmium; cellobiose; L-cysteinylglycine; Chloride; Carbon dioxide; Co2+; chromate; Cu2+; laurate; 2-deoxy-D-ribose; ethanesulfonate; Ethanol; Fe2+; Fe3+; Folate; D-Fructose; Fumarate; D-Galactose; galactitol; D-Glucosamine; D-glucose; L-glutamate; Glycine; Glycyl-L-asparagine; Glycyl-L-aspartate; glycine betaine; Glycerol; Gly-Cys; Glycyl-L-glutamine; Glycyl-L-glutamate; Glycylleucine; Glycyl-L-methionine; Glycylphenylalanine; Glycylproline; Glycyl-L-tyrosine; proton; Water; hexanesulfonate; Hg2+; Hypoxanthine; L-isoleucine; Isethionic acid; potassium; Lactose; L-leucine; Maltose; D-Mannose; D-Methionine; L-methionine; L-methionyl-L-alanine; L-methionine-R-sulfoxide; L-Methionine Sulfoxide; magnesium; Mn2+; D-Mannitol; 3-(n-Morpholino)Propanesulfonic Acid; Menaquinone 7; methanesulfonate; Sodium; Nicotinate; Ammonium; O2; octadecanoate (n-C18:0); Ornithine; Lead; L-phenylalanine; Protoheme; hydrogenphosphate; (R)-Pantothenate; L-proline; Putrescine; D-ribose; Salicin; D-glucitol; Siroheme; sulfate; Spermidine; Succinate; Sucrose; sulfoacetate; Taurine; Thiamin; Trehalose; tetradecanoate (n-C14:0); L-tyrosine; L-valine; Zinc.
Boundary reactions, cytosol, both ways: Produced biomass.

Genes: Brachyspira_aalborgi_513A__.RAST.CDS.1942, Brachyspira_aalborgi_513A__.RAST.CDS.924, Brachyspira_aalborgi_513A__.RAST.CDS.1479, Brachyspira_aalborgi_513A__.RAST.CDS.2310, Brachyspira_aalborgi_513A__.RAST.CDS.2234, Brachyspira_aalborgi_513A__.RAST.CDS.1608, Brachyspira_aalborgi_513A__.RAST.CDS.992, Brachyspira_aalborgi_513A__.RAST.CDS.498, Brachyspira_aalborgi_513A__.RAST.CDS.1305, Brachyspira_aalborgi_513A__.RAST.CDS.1594, Brachyspira_aalborgi_513A__.RAST.CDS.1650, Brachyspira_aalborgi_513A__.RAST.CDS.372, Brachyspira_aalborgi_513A__.RAST.CDS.738, Brachyspira_aalborgi_513A__.RAST.CDS.1807, Brachyspira_aalborgi_513A__.RAST.CDS.1187, Brachyspira_aalborgi_513A__.RAST.CDS.471, Brachyspira_aalborgi_513A__.RAST.CDS.1825, Brachyspira_aalborgi_513A__.RAST.CDS.11, Brachyspira_aalborgi_513A__.RAST.CDS.810, Brachyspira_aalborgi_513A__.RAST.CDS.2308, Brachyspira_aalborgi_513A__.RAST.CDS.2086, Brachyspira_aalborgi_513A__.RAST.CDS.2073, Brachyspira_aalborgi_513A__.RAST.CDS.2091, Brachyspira_aalborgi_513A__.RAST.CDS.2081, Brachyspira_aalborgi_513A__.RAST.CDS.854, Brachyspira_aalborgi_513A__.RAST.CDS.1174, Brachyspira_aalborgi_513A__.RAST.CDS.2043, Brachyspira_aalborgi_513A__.RAST.CDS.497, Brachyspira_aalborgi_513A__.RAST.CDS.2068, Brachyspira_aalborgi_513A__.RAST.CDS.2078, Brachyspira_aalborgi_513A__.RAST.CDS.1115, Brachyspira_aalborgi_513A__.RAST.CDS.499, Brachyspira_aalborgi_513A__.RAST.CDS.2077, Brachyspira_aalborgi_513A__.RAST.CDS.2307, Brachyspira_aalborgi_513A__.RAST.CDS.1122, Brachyspira_aalborgi_513A__.RAST.CDS.1066, Brachyspira_aalborgi_513A__.RAST.CDS.2096, Brachyspira_aalborgi_513A__.RAST.CDS.179, Brachyspira_aalborgi_513A__.RAST.CDS.982, Brachyspira_aalborgi_513A__.RAST.CDS.2084, Brachyspira_aalborgi_513A__.RAST.CDS.1025, Brachyspira_aalborgi_513A__.RAST.CDS.1795, Brachyspira_aalborgi_513A__.RAST.CDS.1443, Brachyspira_aalborgi_513A__.RAST.CDS.1048, Brachyspira_aalborgi_513A__.RAST.CDS.951, Brachyspira_aalborgi_513A__.RAST.CDS.70, Brachyspira_aalborgi_513A__.RAST.CDS.452, Brachyspira_aalborgi_513A__.RAST.CDS.2076, Brachyspira_aalborgi_513A__.RAST.CDS.1065, Brachyspira_aalborgi_513A__.RAST.CDS.2172, Brachyspira_aalborgi_513A__.RAST.CDS.884, Brachyspira_aalborgi_513A__.RAST.CDS.2097, Brachyspira_aalborgi_513A__.RAST.CDS.1357, Brachyspira_aalborgi_513A__.RAST.CDS.44, Brachyspira_aalborgi_513A__.RAST.CDS.1627, Brachyspira_aalborgi_513A__.RAST.CDS.2182, Brachyspira_aalborgi_513A__.RAST.CDS.2082, Brachyspira_aalborgi_513A__.RAST.CDS.2087, Brachyspira_aalborgi_513A__.RAST.CDS.1976, Brachyspira_aalborgi_513A__.RAST.CDS.2080, Brachyspira_aalborgi_513A__.RAST.CDS.983, Brachyspira_aalborgi_513A__.RAST.CDS.710, Brachyspira_aalborgi_513A__.RAST.CDS.987, Brachyspira_aalborgi_513A__.RAST.CDS.2085, Brachyspira_aalborgi_513A__.RAST.CDS.2099, Brachyspira_aalborgi_513A__.RAST.CDS.2083, Brachyspira_aalborgi_513A__.RAST.CDS.2329, Brachyspira_aalborgi_513A__.RAST.CDS.787, Brachyspira_aalborgi_513A__.RAST.CDS.918, Brachyspira_aalborgi_513A__.RAST.CDS.2071, Brachyspira_aalborgi_513A__.RAST.CDS.1902, Brachyspira_aalborgi_513A__.RAST.CDS.563, Brachyspira_aalborgi_513A__.RAST.CDS.2095, Brachyspira_aalborgi_513A__.RAST.CDS.1851, Brachyspira_aalborgi_513A__.RAST.CDS.981, Brachyspira_aalborgi_513A__.RAST.CDS.2089, Brachyspira_aalborgi_513A__.RAST.CDS.1596, Brachyspira_aalborgi_513A__.RAST.CDS.2032, Brachyspira_aalborgi_513A__.RAST.CDS.2075, Brachyspira_aalborgi_513A__.RAST.CDS.1063, Brachyspira_aalborgi_513A__.RAST.CDS.2094, Brachyspira_aalborgi_513A__.RAST.CDS.936, Brachyspira_aalborgi_513A__.RAST.CDS.1531, Brachyspira_aalborgi_513A__.RAST.CDS.1120, Brachyspira_aalborgi_513A__.RAST.CDS.2067, Brachyspira_aalborgi_513A__.RAST.CDS.1354, Brachyspira_aalborgi_513A__.RAST.CDS.2090, Brachyspira_aalborgi_513A__.RAST.CDS.477, Brachyspira_aalborgi_513A__.RAST.CDS.2088, Brachyspira_aalborgi_513A__.RAST.CDS.2079, Brachyspira_aalborgi_513A__.RAST.CDS.2072, Brachyspira_aalborgi_513A__.RAST.CDS.1661, Brachyspira_aalborgi_513A__.RAST.CDS.2074, Brachyspira_aalborgi_513A__.RAST.CDS.917, Brachyspira_aalborgi_513A__.RAST.CDS.2098, Brachyspira_aalborgi_513A__.RAST.CDS.1530, Brachyspira_aalborgi_513A__.RAST.CDS.1806, Brachyspira_aalborgi_513A__.RAST.CDS.1979, Brachyspira_aalborgi_513A__.RAST.CDS.739, Brachyspira_aalborgi_513A__.RAST.CDS.278, Brachyspira_aalborgi_513A__.RAST.CDS.980, Brachyspira_aalborgi_513A__.RAST.CDS.25, Brachyspira_aalborgi_513A__.RAST.CDS.208, Brachyspira_aalborgi_513A__.RAST.CDS.979, Brachyspira_aalborgi_513A__.RAST.CDS.200